# Biosynthesis of vancomycin group antibiotics - Arcobacter iocasae
KEGG pathway aie01055
Organism: Arcobacter iocasae (Prokaryotes > Bacteria > Campylobacterota > Arcobacter)
The steps and any description are KEGG's general ones. This genome's genes are matched to them by orthology.
Only part of this genome's gene assignments is listed here.
Class: Metabolism > Metabolism of terpenoids and polyketides

Reactions:
- dTDP-glucose => dTDP-4-oxo-6-deoxy-D-glucose. dTDP-glucose <=> dTDP-4-oxo-6-deoxy-D-glucose + H2O (R06513, EC 4.2.1.46). Catalysed by dTDP-glucose 4,6-dehydratase: rfbB (LXN10_03475).
